CTP biosynthesis via de novo pathway in Peromyscus maniculatus bairdii

Class: Pyrimidine metabolism. Proteins placed by automatic annotation (unreviewed entries).

Sub-pathway: CTP from UDP
Step 2 of 2: CTP synthase (glutamine hydrolyzing) (EC 6.3.4.2). Genes: Ctps1 (A0A6I9LRW2), ENSPEMG00000005886.2 (A0A8C8T6G3)
  UTP + L-glutamine + ATP + H2O = CTP + L-glutamate + ADP + phosphate + 2 H(+) [RHEA:26426]
